Organism: Chondrus crispus
Source: MapMan bin assignment (Mercator4 X4, Ensembl Plants 39)

Genes assigned to this bin (1):
- CHC_T00010253001 (40S ribosomal protein S8)

MapMan bin: Protein biosynthesis > cytosolic ribosome > small subunit (SSU) > SSU proteome > RPS8 component
Identifier: 17.1.2.1.9
Parent bin: Protein biosynthesis > cytosolic ribosome > small subunit (SSU) > SSU proteome
